One subsystem of EMBL GEMs Salinicoccus luteus DSM 17002, a genome-scale metabolic model of Salinicoccus luteus DSM 17002: 49 reactions and 9 genes.
The model file names no subsystems; reactions are grouped by the subsystem or pathway that their identifiers have in BiGG, VMH, KEGG or MetaCyc, so a group may be only a fragment of its pathway.

1. 2-acyl-glycerophospho-ethanolamine acyltransferase (n-C14:1)
   2-Acyl-sn-glycero-3-phosphoethanolamine (n-C14:1) + ATP + Tetradecenoate (n-C14:1) -> AMP + Phosphatidylethanolamine (ditetradec-7-enoyl, n-C14:1) + Diphosphate  (cytosol)

2. Diacylglycerol kinase (n-C18:1)
   1,2-Diacyl-sn-glycerol (dioctadec-11-enoyl, n-C18:1) + ATP -> ADP + H+ + 1,2-dioctadec-11-enoyl-sn-glycerol 3-phosphate  (cytosol)

3. CDP-diacylglycerol synthetase (n-C18:1), EC 2.7.7.41
   CTP + H+ + 1,2-dioctadec-11-enoyl-sn-glycerol 3-phosphate -> CDP-1,2-dioctadec-11-enoylglycerol + Diphosphate  (cytosol)
   Genes: WP_051682960.1

4. Phosphatidylglycerol synthase (n-C18:1), EC 2.7.8.5
   CDP-1,2-dioctadec-11-enoylglycerol + Glycerol 3-phosphate -> CMP + H+ + Phosphatidylglycerophosphate (dioctadec-11-enoyl, n-C18:1)  (cytosol)

5. Phosphatidylglycerol phosphate phosphatase (n-C18:1), EC 3.1.3.27
   H2O + Phosphatidylglycerophosphate (dioctadec-11-enoyl, n-C18:1) -> Phosphatidylglycerol (dioctadec-11-enoyl, n-C18:1) + Phosphate  (cytosol)

6. Lysophospholipase L2 (2-acylglycerophosphotidate, n-C12:0), EC 3.1.1.5
   2-dodecanoyl-sn-glycerol 3-phosphate + H2O -> Dodecanoate (n-C12:0) + Glycerol 3-phosphate + 2 H+  (cytosol)

7. 2-acyl-glycerophospho-ethanolamine acyltransferase (n-C12:0)
   2-Acyl-sn-glycero-3-phosphoethanolamine (n-C12:0) + ATP + Dodecanoate (n-C12:0) -> AMP + Phosphatidylethanolamine (didodecanoyl, n-C12:0) + Diphosphate  (cytosol)

8. Glycerol-3-phosphate acyltransferase (C12:0), EC 2.3.1.15
   Dodecanoyl-ACP (n-C12:0ACP) + Glycerol 3-phosphate -> 1-dodecanoyl-sn-glycerol 3-phosphate + Acyl carrier protein  (cytosol)
   Genes: WP_031548541.1

9. 1-tetradecanoyl-sn-glycerol 3-phosphate O-acyltransferase (n-C12:0), EC 2.3.1.51
   1-dodecanoyl-sn-glycerol 3-phosphate + Dodecanoyl-ACP (n-C12:0ACP) -> Acyl carrier protein + 1,2-didodecanoyl-sn-glycerol 3-phosphate  (cytosol)

10. Glycerol-3-phosphate acyltransferase (C14:0), EC 2.3.1.15
   Glycerol 3-phosphate + Myristoyl-ACP (n-C14:0ACP) -> 1-tetradecanoyl-sn-glycerol 3-phosphate + Acyl carrier protein  (cytosol)
   Genes: WP_031548541.1

11. 1-tetradecanoyl-sn-glycerol 3-phosphate O-acyltransferase (n-C14:0), EC 2.3.1.51
   1-tetradecanoyl-sn-glycerol 3-phosphate + Myristoyl-ACP (n-C14:0ACP) -> Acyl carrier protein + 1,2-ditetradecanoyl-sn-glycerol 3-phosphate  (cytosol)

12. Glycerol-3-phosphate acyltransferase (C16:0), EC 2.3.1.15
   Glycerol 3-phosphate + Palmitoyl-ACP (n-C16:0ACP) -> 1-hexadecanoyl-sn-glycerol 3-phosphate + Acyl carrier protein  (cytosol)
   Genes: WP_031544663.1 or WP_031548541.1

13. 1-hexadecanoyl-sn-glycerol 3-phosphate O-acyltransferase (n-C16:0), EC 2.3.1.51
   1-hexadecanoyl-sn-glycerol 3-phosphate + Palmitoyl-ACP (n-C16:0ACP) -> Acyl carrier protein + 1,2-dihexadecanoyl-sn-glycerol 3-phosphate  (cytosol)
   Genes: WP_031544865.1

14. Glycerol-3-phosphate acyltransferase (C16:1), EC 2.3.1.15
   Glycerol 3-phosphate + Cis-hexadec-9-enoyl-[acyl-carrier protein] (n-C16:1) -> 1-hexadec-9-enoyl-sn-glycerol 3-phosphate + Acyl carrier protein  (cytosol)
   Genes: WP_031544663.1 or WP_031548541.1

15. 1-hexadec-7-enoyl-sn-glycerol 3-phosphate O-acyltransferase (n-C16:1), EC 2.3.1.51
   1-hexadec-9-enoyl-sn-glycerol 3-phosphate + Cis-hexadec-9-enoyl-[acyl-carrier protein] (n-C16:1) -> Acyl carrier protein + 1,2-dihexadec-9-enoyl-sn-glycerol 3-phosphate  (cytosol)
   Genes: WP_031544865.1

16. CDP-diacylglycerol synthetase (n-C16:1), EC 2.7.7.41
   CTP + H+ + 1,2-dihexadec-9-enoyl-sn-glycerol 3-phosphate -> CDP-1,2-dihexadec-9-enoylglycerol + Diphosphate  (cytosol)
   Genes: WP_051682960.1

17. CDP-Diacylglycerol pyrophostatase (n-C16:1), EC 3.6.1.26
   CDP-1,2-dihexadec-9-enoylglycerol + H2O -> CMP + 2 H+ + 1,2-dihexadec-9-enoyl-sn-glycerol 3-phosphate  (cytosol)

18. Phosphatidylserine syntase (n-C16:1), EC 2.7.8.8
   CDP-1,2-dihexadec-9-enoylglycerol + L-Serine -> CMP + H+ + Phosphatidylserine (dihexadec-9-enoyl, n-C16:1)  (cytosol)

19. Phosphatidylserine decarboxylase (n-C16:1), EC 4.1.1.65
   H+ + Phosphatidylserine (dihexadec-9-enoyl, n-C16:1) -> CO2 + Phosphatidylethanolamine (dihexadec-9enoyl, n-C16:1)  (cytosol)

20. Glycerol-3-phosphate acyltransferase (C18:0), EC 2.3.1.15
   Glycerol 3-phosphate + Octadecanoyl-ACP (n-C18:0ACP) -> 1-octadecanoyl-sn-glycerol 3-phosphate + Acyl carrier protein  (cytosol)
   Genes: WP_031544663.1 or WP_031548541.1

21. 1-octadecanoyl-sn-glycerol 3-phosphate O-acyltransferase (n-C18:0), EC 2.3.1.51
   1-octadecanoyl-sn-glycerol 3-phosphate + Octadecanoyl-ACP (n-C18:0ACP) -> Acyl carrier protein + 1,2-dioctadecanoyl-sn-glycerol 3-phosphate  (cytosol)
   Genes: WP_031544865.1

22. Glycerol-3-phosphate acyltransferase (C18:1), EC 2.3.1.15
   Glycerol 3-phosphate + Cis-octadec-11-enoyl-[acyl-carrier protein] (n-C18:1) -> 1-octadec-11-enoyl-sn-glycerol 3-phosphate + Acyl carrier protein  (cytosol)
   Genes: WP_031544663.1 or WP_031548541.1

23. 1-octadec-7-enoyl-sn-glycerol 3-phosphate O-acyltransferase (n-C18:1), EC 2.3.1.51
   1-octadec-11-enoyl-sn-glycerol 3-phosphate + Cis-octadec-11-enoyl-[acyl-carrier protein] (n-C18:1) -> Acyl carrier protein + 1,2-dioctadec-11-enoyl-sn-glycerol 3-phosphate  (cytosol)
   Genes: WP_031544865.1

24. Glycerol-3-phosphate dehydrogenase (NAD), EC 1.1.1.94
   Glycerol 3-phosphate + NAD+ <-> Dihydroxyacetone phosphate + H+ + NADH  (cytosol)
   Genes: WP_031544859.1

25. Glycerol 3 phosphate dehydrogenase  menaquinone 7
   Glycerol 3-phosphate + Menaquinone 7 -> Dihydroxyacetone phosphate + Menaquinol 7  (cytosol)
   Genes: WP_031547768.1

26. Lysophospholipase L2 (2-acylglycerophosphotidate, n-C14:0), EC 3.1.1.5
   2-tetradecanoyl-sn-glycerol 3-phosphate + H2O -> Glycerol 3-phosphate + 2 H+ + Tetradecanoate (n-C14:0)  (cytosol)

27. 2-acyl-glycerophospho-ethanolamine acyltransferase (n-C14:0)
   2-Acyl-sn-glycero-3-phosphoethanolamine (n-C14:0) + ATP + Tetradecanoate (n-C14:0) -> AMP + Phosphatidylethanolamine (ditetradecanoyl, n-C14:0) + Diphosphate  (cytosol)

28. Lysophospholipase L2 (2-acylglycerophosphotidate, n-C16:0), EC 3.1.1.5
   2-hexadecanoyl-sn-glycerol 3-phosphate + H2O -> Glycerol 3-phosphate + 2 H+ + Hexadecanoate (n-C16:0)  (cytosol)

29. 2-acyl-glycerophospho-ethanolamine acyltransferase (n-C16:0), EC 2.3.1.40
   2-Acyl-sn-glycero-3-phosphoethanolamine (n-C16:0) + ATP + Hexadecanoate (n-C16:0) -> AMP + Phosphatidylethanolamine (dihexadecanoyl, n-C16:0) + Diphosphate  (cytosol)

30. Lysophospholipase L2 (2-acylglycerophosphotidate, n-C18:0), EC 3.1.1.5
   2-octadecanoyl-sn-glycerol 3-phosphate + H2O -> Glycerol 3-phosphate + 2 H+ + Octadecanoate (n-C18:0)  (cytosol)

31. 2-acyl-glycerophospho-ethanolamine acyltransferase (n-C18:0), EC 2.3.1.40
   2-Acyl-sn-glycero-3-phosphoethanolamine (n-C18:0) + ATP + Octadecanoate (n-C18:0) -> AMP + Phosphatidylethanolamine (dioctadecanoyl, n-C18:0) + Diphosphate  (cytosol)

32. Lysophospholipase L2 (2-acylglycerophosphoethanolamine, n-C16:1)
   2-Acyl-sn-glycero-3-phosphoethanolamine (n-C16:1) + H2O -> Sn-Glycero-3-phosphoethanolamine + H+ + Hexadecenoate (n-C16:1)  (cytosol)

33. Glycerophosphodiester phosphodiesterase (Glycerophosphoethanolamine), EC 3.1.4.46
   Sn-Glycero-3-phosphoethanolamine + H2O -> Ethanolamine + Glycerol 3-phosphate + H+  (cytosol)
   Genes: WP_031546118.1 or WP_031548411.1 or WP_037341772.1

34. Lysophospholipase L2 (2-acylglycerophosphoglycerol, n-C18:1)
   2-Acyl-sn-glycero-3-phosphoglycerol (n-C18:1) + H2O -> Glycerophosphoglycerol + H+ + Octadecenoate (n-C18:1)  (cytosol)

35. Glycerophosphodiester phosphodiesterase (Glycerophosphoglycerol), EC 3.1.4.46
   Glycerophosphoglycerol + H2O -> Glycerol + Glycerol 3-phosphate + H+  (cytosol)
   Genes: WP_031546118.1 or WP_031548411.1 or WP_037341772.1

36. 2-acyl-glycerophospho-ethanolamine acyltransferase (n-C18:1)
   2-Acyl-sn-glycero-3-phosphoethanolamine (n-C18:1) + ATP + Octadecenoate (n-C18:1) -> AMP + Phosphatidylethanolamine (dioctadec-11-enoyl, n-C18:1) + Diphosphate  (cytosol)

37. Phosphatidate phosphatase (periplasmic, n-C18:1)
   H2O + 1,2-dioctadec-11-enoyl-sn-glycerol 3-phosphate -> 1,2-Diacyl-sn-glycerol (dioctadec-11-enoyl, n-C18:1) + Phosphate  (periplasm)

38. Phospholipase A1 (phosphatidate, n-C12:0) (periplasm), EC 3.1.1.32
   H2O + 1,2-didodecanoyl-sn-glycerol 3-phosphate -> 2-dodecanoyl-sn-glycerol 3-phosphate + Dodecanoate (n-C12:0)  (periplasm)

39. Phospholipase A1 (phosphatidate, n-C14:0) (periplasm), EC 3.1.1.32
   H2O + 1,2-ditetradecanoyl-sn-glycerol 3-phosphate -> 2-tetradecanoyl-sn-glycerol 3-phosphate + Tetradecanoate (n-C14:0)  (periplasm)

40. Phospholipase A1 (phosphatidate, n-C16:0) (periplasm), EC 3.1.1.32
   H2O + 1,2-dihexadecanoyl-sn-glycerol 3-phosphate -> 2-hexadecanoyl-sn-glycerol 3-phosphate + Hexadecanoate (n-C16:0)  (periplasm)

41. Phospholipase A1 (phosphatidate, n-C18:0) (periplasm), EC 3.1.1.32
   H2O + 1,2-dioctadecanoyl-sn-glycerol 3-phosphate -> 2-octadecanoyl-sn-glycerol 3-phosphate + Octadecanoate (n-C18:0)  (periplasm)

42. Phospholipase A1 (phosphatidylethanolamine, n-C12:0) (periplasm)
   H2O + Phosphatidylethanolamine (didodecanoyl, n-C12:0) -> 2-Acyl-sn-glycero-3-phosphoethanolamine (n-C12:0) + Dodecanoate (n-C12:0) + H+  (periplasm)

43. Phospholipase A1 (phosphatidylethanolamine, n-C14:0) (periplasm)
   H2O + Phosphatidylethanolamine (ditetradecanoyl, n-C14:0) -> 2-Acyl-sn-glycero-3-phosphoethanolamine (n-C14:0) + H+ + Tetradecanoate (n-C14:0)  (periplasm)

44. Phospholipase A1 (phosphatidylethanolamine, n-C14:1) (periplasm)
   H2O + Phosphatidylethanolamine (ditetradec-7-enoyl, n-C14:1) -> 2-Acyl-sn-glycero-3-phosphoethanolamine (n-C14:1) + H+ + Tetradecenoate (n-C14:1)  (periplasm)

45. Phospholipase A1 (phosphatidylethanolamine, n-C16:0) (periplasm), EC 3.1.1.32
   H2O + Phosphatidylethanolamine (dihexadecanoyl, n-C16:0) -> 2-Acyl-sn-glycero-3-phosphoethanolamine (n-C16:0) + H+ + Hexadecanoate (n-C16:0)  (periplasm)

46. Phospholipase A1 (phosphatidylethanolamine, n-C16:1) (periplasm)
   H2O + Phosphatidylethanolamine (dihexadec-9enoyl, n-C16:1) -> 2-Acyl-sn-glycero-3-phosphoethanolamine (n-C16:1) + H+ + Hexadecenoate (n-C16:1)  (periplasm)

47. Phospholipase A1 (phosphatidylethanolamine, n-C18:0) (periplasm), EC 3.1.1.32
   H2O + Phosphatidylethanolamine (dioctadecanoyl, n-C18:0) -> 2-Acyl-sn-glycero-3-phosphoethanolamine (n-C18:0) + H+ + Octadecanoate (n-C18:0)  (periplasm)

48. Phospholipase A1 (phosphatidylethanolamine, n-C18:1) (periplasm)
   H2O + Phosphatidylethanolamine (dioctadec-11-enoyl, n-C18:1) -> 2-Acyl-sn-glycero-3-phosphoethanolamine (n-C18:1) + H+ + Octadecenoate (n-C18:1)  (periplasm)

49. Phospholipase A1 (phosphatidylglycerol, n-C18:1) (periplasm)
   H2O + Phosphatidylglycerol (dioctadec-11-enoyl, n-C18:1) -> 2-Acyl-sn-glycero-3-phosphoglycerol (n-C18:1) + H+ + Octadecenoate (n-C18:1)  (periplasm)

Genes: WP_031544865.1, WP_051682960.1, WP_031548541.1, WP_031544663.1, WP_031544859.1, WP_031547768.1, WP_031546118.1, WP_031548411.1, WP_037341772.1

Subsystem: Glycerophospholipid metabolism